UMP biosynthesis via de novo pathway in Streptococcus sinensis

Class: Pyrimidine metabolism. Proteins placed by automatic annotation (unreviewed entries).

Sub-pathway: (S)-dihydroorotate from bicarbonate
Step 1 of 3: carbamoyl-phosphate synthase (glutamine-hydrolyzing) (EC 6.3.5.5); glutaminase (EC 3.5.1.2). Genes: carA (SSIN_0301, A0A0A0DJA5)
  hydrogencarbonate + L-glutamine + 2 ATP + H2O = carbamoyl phosphate + L-glutamate + 2 ADP + phosphate + 2 H(+) [RHEA:18633]
  L-glutamine + H2O = L-glutamate + NH4(+) [RHEA:15889]
Step 1 of 3: carbamoyl-phosphate synthase (glutamine-hydrolyzing) (EC 6.3.5.5); carbamoyl-phosphate synthase (ammonia) (EC 6.3.4.16). Genes: carB (SSIN_0300, A0A0A0DLW7)
  hydrogencarbonate + L-glutamine + 2 ATP + H2O = carbamoyl phosphate + L-glutamate + 2 ADP + phosphate + 2 H(+) [RHEA:18633]
  hydrogencarbonate + NH4(+) + 2 ATP = carbamoyl phosphate + 2 ADP + phosphate + 2 H(+) [RHEA:18029]
Step 2 of 3: aspartate carbamoyltransferase (EC 2.1.3.2). Genes: pyrB (SSIN_0302, A0A0A0DIJ0)
  carbamoyl phosphate + L-aspartate = N-carbamoyl-L-aspartate + phosphate + H(+) [RHEA:20013]
Step 3 of 3: dihydroorotase (EC 3.5.2.3). Genes: pyrC (SSIN_1843, A0A0A0DCS2)
  (S)-dihydroorotate + H2O = N-carbamoyl-L-aspartate + H(+) [RHEA:24296]

Sub-pathway: orotate from (S)-dihydroorotate (NAD(+) route)
Step 1 of 1: dihydroorotate dehydrogenase (NAD(+)) (EC 1.3.1.14). Genes: pyrD (SSIN_1837, A0A0A0DEK5)
  (S)-dihydroorotate + NAD(+) = orotate + NADH + H(+) [RHEA:13513]
  (S)-dihydroorotate + A = orotate + AH2 [RHEA:18073]

Sub-pathway: UMP from orotate
Step 1 of 2: orotate phosphoribosyltransferase (EC 2.4.2.10). Genes: pyrE (SSIN_1839, A0A0A0DHN6)
  orotidine 5'-phosphate + diphosphate = orotate + 5-phospho-alpha-D-ribose 1-diphosphate [RHEA:10380]
Step 2 of 2: orotidine-5'-phosphate decarboxylase (EC 4.1.1.23). Genes: pyrF (SSIN_1838, A0A0A0DCR9)
  orotidine 5'-phosphate + H(+) = UMP + CO2 [RHEA:11596]

Not placed at a step:
Member: dihydroorotate oxidase (fumarate) (EC 1.3.98.1). Genes: pyrD (SSIN_1744, A0A0A0DCW2)
  (S)-dihydroorotate + fumarate = orotate + succinate [RHEA:30059]
  (S)-dihydroorotate + A = orotate + AH2 [RHEA:18073]
Other members. Genes: pyrK (SSIN_1836, A0A0A0DEF1)
